AGORA2 Lachnospiraceae nov ERR2230113: Galactose metabolism
Organism: Lachnospiraceae nov ERR2230113
6 reactions and 15 genes.
Reactions are grouped by the subsystem they have in other AGORA2 strains.

reaction | equation | compartment | EC | gene rule | PMID
2-dehydro-3-deoxygalactonokinase | 2-Dehydro-3-deoxy-D-galactonate + ATP → 2-Dehydro-3-deoxy-D-galactonate 6-phosphate + ADP + proton | cytoplasm | 2.7.1.58 | ERR2230113.contigs.RAST.CDS.4326 | -
Galactitol-1-phosphate dehydrogenase | Galactitol 1-phosphate + Nicotinamide adenine dinucleotide ⇌ proton + Nicotinamide adenine dinucleotide - reduced + D-Tagatose 6-phosphate | cytoplasm | 1.1.1.251 | ERR2230113.contigs.RAST.CDS.3543 | -
b-galactosidase | Water + Lactose → D-Galactose + D-glucose | cytoplasm | 3.2.1.23 | ERR2230113.contigs.RAST.CDS.1797 or ERR2230113.contigs.RAST.CDS.2288 or ERR2230113.contigs.RAST.CDS.1718 or ERR2230113.contigs.RAST.CDS.2255 or ERR2230113.contigs.RAST.CDS.2261 or ERR2230113.contigs.RAST.CDS.2254 or ERR2230113.contigs.RAST.CDS.4494 or ERR2230113.contigs.RAST.CDS.4008 | -
Galactokinase | ATP + D-Galactose → ADP + D-galactopyranose 1-phosphate + proton | cytoplasm | 2.7.1.6 | ERR2230113.contigs.RAST.CDS.4557 | -
Galactose-1-Phosphate Uridylyltransferase | D-galactopyranose 1-phosphate + proton + UTP ⇌ Diphosphate + UDP-D-galactose(2-) | cytoplasm | 2.7.7.10, 2.7.7.64 | ERR2230113.contigs.RAST.CDS.1359 | -
UDPglucose 4-Epimerase | UDPglucose ⇌ UDP-D-galactose(2-) | cytoplasm | 5.1.3.2 | ERR2230113.contigs.RAST.CDS.2764 or ERR2230113.contigs.RAST.CDS.3101 or ERR2230113.contigs.RAST.CDS.2766 | -